Organism: Proteiniclasticum QWL-01, genome GCF_029590275.1 (Clostridia); 10 of 23 orthologous groups of one pathway present.

- AroGA, 3-deoxy-D-arabino-heptulosonate 7-phosphate (DAHP) synthase (COG2876; EC 2.5.1.54): P6M73_RS05010 (WP_277855015.1, 335 aa)
- AroB, 3-dehydroquinate synthetase (COG0337; EC 4.2.3.4): P6M73_RS05015 (WP_277855016.1, 361 aa)
- AroQ, 3-dehydroquinate dehydratase (COG0757; EC 4.2.1.10): P6M73_RS05035 (WP_277855020.1, 150 aa)
- AroE, Shikimate 5-dehydrogenase (COG0169; EC 1.1.1.25): P6M73_RS05030 (WP_277855019.1, 414 aa)
- AroK, Shikimate kinase (COG0703; EC 2.7.1.71): P6M73_RS05030 (WP_277855019.1, 414 aa)
- AroA, 5-enolpyruvylshikimate-3-phosphate synthase (COG0128; EC 2.5.1.19): P6M73_RS05020 (WP_277855017.1, 417 aa)
- AroC, Chorismate synthase (COG0082; EC 4.2.3.5): P6M73_RS05025 (WP_277855018.1, 371 aa)
- AroH, Chorismate mutase AroH (COG4401; EC 5.4.99.5): P6M73_RS08945 (WP_277852712.1, 120 aa)
- TrpE, Anthranilate/para-aminobenzoate synthases component I (COG0147): P6M73_RS09535 (WP_277852825.1, 502 aa)
- PabA, Anthranilate/para-aminobenzoate synthase component II (glutamine amidotransferase) (COG0512): P6M73_RS09530 (WP_277852824.1, 198 aa)
Not found in this genome: AroG1 (COG0722), AroG2 (COG3200), AroD (COG0710), AroK2 (COG1685), PheA (COG1605), PheA2 (COG0077), TyrA (COG0287), TrpD (COG0547), TrpF (COG0135), TrpC (COG0134), TrpA (COG0159), TrpB (COG0133), TrpB2 (COG1350)

Pathway or system: Aromatic amino acid biosynthesis.
